Organism: Marinobacterium aestuarii. Proteins placed by automatic annotation (unreviewed entries).

Sub-pathway: D-glyceraldehyde 3-phosphate and glycerone phosphate from D-glucose
Step 2 of 4: glucose-6-phosphate isomerase (EC 5.3.1.9). Genes: pgi (A8C75_14335, A0A1A9EZN6), pgi (A8C75_15050, A0A1A9F0I0)
  alpha-D-glucose 6-phosphate = beta-D-fructose 6-phosphate [RHEA:11816]
Step 3 of 4: 6-phosphofructokinase (EC 2.7.1.11). Genes: pfkA (A8C75_19870, A0A1A9F3S4)
  beta-D-fructose 6-phosphate + ATP = beta-D-fructose 1,6-bisphosphate + ADP + H(+) [RHEA:16109]
Step 4 of 4: fructose-bisphosphate aldolase (EC 4.1.2.13). Genes: A8C75_01525 (A0A1A9EU56)
  beta-D-fructose 1,6-bisphosphate = D-glyceraldehyde 3-phosphate + dihydroxyacetone phosphate [RHEA:14729]

Sub-pathway: D-glyceraldehyde 3-phosphate from glycerone phosphate
Step 1 of 1: triose-phosphate isomerase (EC 5.3.1.1). Genes: tpiA (A8C75_14585, A0A1A9F0H1), tpiA (A8C75_22280, A0A1A9F425)
  D-glyceraldehyde 3-phosphate = dihydroxyacetone phosphate [RHEA:18585]

Sub-pathway: pyruvate from D-glyceraldehyde 3-phosphate
Step 2 of 5: phosphoglycerate kinase (EC 2.7.2.3). Genes: pgk (A8C75_01520, A0A1A9EUM2)
  (2R)-3-phosphoglycerate + ATP = (2R)-3-phospho-glyceroyl phosphate + ADP [RHEA:14801]
Step 3 of 5: phosphoglycerate mutase (2,3-diphosphoglycerate-dependent) (EC 5.4.2.11); phosphoglycerate mutase (2,3-diphosphoglycerate-independent) (EC 5.4.2.12). Genes: gpmI (A8C75_20330, A0A1A9F317)
  (2R)-2-phosphoglycerate = (2R)-3-phosphoglycerate [RHEA:15901]
Step 4 of 5: phosphopyruvate hydratase (EC 4.2.1.11). Genes: eno (A8C75_02980, A0A1A9EV57), eno (A8C75_14580, A0A1A9F119)
  (2R)-2-phosphoglycerate = phosphoenolpyruvate + H2O [RHEA:10164]
Step 5 of 5: pyruvate kinase (EC 2.7.1.40). Genes: A8C75_12405 (A0A1A9EZ24), A8C75_11775 (A0A1A9F006), A8C75_16255 (A0A1A9F136), A8C75_21235 (A0A1A9F696)
  pyruvate + ATP = phosphoenolpyruvate + ADP + H(+) [RHEA:18157]

Not placed at a step:
Other members. Genes: A8C75_12535 (A0A1A9EZP9)

Pathway: glycolysis (carbohydrate degradation) in Marinobacterium aestuarii.
